Organism: Glycine max
Source: MapMan bin assignment (MapMan store resource 533)

Acyl-CoA:diacylglycerol acyltransferase activities (10):
- DGAT (acyl CoA:diacylglycerol acyltransferase)
- DGAT1A (diacylglycerol acyltransferase)
- DGAT1b (diacylglycerolacyltransferase-1b)
- glyma.11g088800
- LOC100527582 (thioredoxin (TRX)-like superfamily protein)
- LOC100776407 (diacylglycerol O-acyltransferase 3)
- LOC100784657 (diacylglycerol O-acyltransferase 2-like)
- LOC100808168 (diacylglycerol O-acyltransferase 2D-like)
- LOC100809628 (diacylglycerol O-acyltransferase 2D-like)
- LOC100818670 (diacylglycerol O-acyltransferase 2D-like)

Phospholipid:diacylglycerol acyltransferase activities (6):
LOC100803760 LOC100800857 LOC100779225 LOC100806313 LOC100812643 LOC100797438

MapMan bin: Lipid metabolism > glycerolipid metabolism > triacylglycerol biosynthesis
Identifier: 5.2.3
Parent bin: Lipid metabolism > glycerolipid metabolism
Child terms with annotated genes: Lipid metabolism > glycerolipid metabolism > triacylglycerol biosynthesis > acyl-CoA:diacylglycerol acyltransferase activities (10); Lipid metabolism > glycerolipid metabolism > triacylglycerol biosynthesis > phospholipid:diacylglycerol acyltransferase activities (6)
